One subsystem of EMBL GEMs Roseivivax halotolerans JCM 10271, a genome-scale metabolic model of Roseivivax halotolerans JCM 10271: 10 reactions and 10 genes.
The model file names no subsystems; reactions are grouped by the subsystem or pathway that their identifiers have in BiGG, VMH, KEGG or MetaCyc, so a group may be only a fragment of its pathway.

1. Oxoglutarate dehydrogenase (dihydrolipoamide S-succinyltransferase), EC 2.3.1.61
   CoA + S Succinyldihydrolipoamide => Succinyl-CoA + Dihydrolipoamide  (cytosol)
   Genes: WP_093008913.1

2. Succinyl-CoA synthetase (ADP-forming), EC 6.2.1.5
   ATP + CoA + Succinate <=> ADP + Phosphate + Succinyl-CoA  (cytosol)
   Genes: WP_093008909.1 and WP_093008910.1

3. Fumarase, EC 4.2.1.2
   Fumarate + H2O <=> L-Malate  (cytosol)
   Genes: WP_093010994.1

4. Malate dehydrogenase, EC 1.1.1.37
   L-Malate + NAD+ <=> H+ + NADH + Oxaloacetate  (cytosol)
   Genes: WP_093008906.1

5. Citrate synthase, EC 2.3.3.3
   Acetyl-CoA + H2O + Oxaloacetate => Citrate + CoA + H+  (cytosol)
   Genes: WP_093010010.1

6. Aconitase, EC 4.2.1.3
   Citrate <=> Isocitrate  (cytosol)
   Genes: WP_093009841.1

7. Aconitase (half-reaction B, Isocitrate hydro-lyase), EC 4.2.1.3
   Cis-Aconitate + H2O <=> Isocitrate  (cytosol)
   Genes: WP_093009841.1

8. Isocitrate dehydrogenase (NADP), EC 1.1.1.42
   Isocitrate + NADP+ <=> 2-Oxoglutarate + CO2 + NADPH  (cytosol)
   Genes: WP_093013224.1 or WP_093014248.1

9. Aconitase (half-reaction A, Citrate hydro-lyase), EC 4.2.1.3
   Citrate <=> Cis-Aconitate + H2O  (cytosol)
   Genes: WP_093009841.1

10. Citrate lyase, EC 4.1.3.6
   Citrate => Acetate + Oxaloacetate  (cytosol)
   Genes: WP_093013837.1

Subsystem: Citric Acid Cycle